Pentose phosphate pathway in Rheinheimera riviphila

Class: Carbohydrate degradation. Proteins placed by automatic annotation (unreviewed entries).

Sub-pathway: D-ribose 5-phosphate from D-ribulose 5-phosphate (non-oxidative stage)
Step 1 of 1: ribose-5-phosphate isomerase (EC 5.3.1.6). Genes: rpiA (EOE67_20165, A0A437Q9X7)
  aldehydo-D-ribose 5-phosphate = D-ribulose 5-phosphate [RHEA:14657]

Sub-pathway: D-glyceraldehyde 3-phosphate and beta-D-fructose 6-phosphate from D-ribose 5-phosphate and D-xylulose 5-phosphate (non-oxidative stage)
Step 2 of 3: transaldolase (EC 2.2.1.2). Genes: tal (EOE67_18920, A0A437QC02), tal (EOE67_00415, A0A437R4J1)
  D-sedoheptulose 7-phosphate + D-glyceraldehyde 3-phosphate = D-erythrose 4-phosphate + beta-D-fructose 6-phosphate [RHEA:17053]

Sub-pathway: D-ribulose 5-phosphate from D-glucose 6-phosphate (oxidative stage)
Step 1 of 3: glucose-6-phosphate dehydrogenase (NADP(+)) (EC 1.1.1.49); glucose-6-phosphate dehydrogenase [NAD(P)(+)] (EC 1.1.1.363). Genes: zwf (EOE67_12340, A0A437QRF1)
  D-glucose 6-phosphate + NADP(+) = 6-phospho-D-glucono-1,5-lactone + NADPH + H(+) [RHEA:15841]
Step 2 of 3: 6-phosphogluconolactonase (EC 3.1.1.31). Genes: pgl (EOE67_12345, A0A437QRH0)
  6-phospho-D-glucono-1,5-lactone + H2O = 6-phospho-D-gluconate + H(+) [RHEA:12556]
Step 3 of 3: phosphogluconate dehydrogenase (NADP(+)-dependent, decarboxylating) (EC 1.1.1.44). Genes: gndA (EOE67_09900, A0A437QSK1)
  6-phospho-D-gluconate + NADP(+) = D-ribulose 5-phosphate + CO2 + NADPH [RHEA:10116]
